MapMan bin: RNA biosynthesis > transcriptional regulation > Homeobox  transcription factor superfamily > transcription factor (NDX)
Species: Setaria viridis
Database: MapMan bin assignment (PLAZA 5.0)
Identifier: 15.5.3.11
Parent bin: RNA biosynthesis > transcriptional regulation > Homeobox  transcription factor superfamily

Genes assigned to this bin (1):
- LOC117833275 (nodulin homeobox)
